A KEGG organism pathway
Organism: Paenibacillus kyungheensis (Prokaryotes > Bacteria > Bacilli > Paenibacillus)
Derived from the reference map by orthology, which does not show that the pathway is active here.
Only part of this genome's gene assignments is listed here.

## Reaction sequence 1
1) Phosphoenolpyruvate + D-Erythrose 4-phosphate => 2-Dehydro-3-deoxy-D-arabino-heptonate 7-phosphate. Phosphoenolpyruvate + D-Erythrose 4-phosphate + H2O <=> 2-Dehydro-3-deoxy-D-arabino-heptonate 7-phosphate + Orthophosphate (R01826, EC 2.5.1.54). Catalysed by 3-deoxy-7-phosphoheptulonate synthase: aroF (PQ456_06870), PQ456_11850.
2) 2-Dehydro-3-deoxy-D-arabino-heptonate 7-phosphate => 3-Dehydroquinate. 2-Dehydro-3-deoxy-D-arabino-heptonate 7-phosphate <=> 3-Dehydroquinate + Orthophosphate (R03083, EC 4.2.3.4). Catalysed by 3-dehydroquinate synthase: aroB (PQ456_14075).
3) 3-Dehydroquinate <=> 3-Dehydroshikimate. 3-Dehydroquinate <=> 3-Dehydroshikimate + H2O (R03084, EC 4.2.1.10). Catalysed by 3-dehydroquinate dehydratase I: aroD (PQ456_04180).
4) 3-Dehydroshikimate <=> Shikimate. Shikimate + NADP+ <=> 3-Dehydroshikimate + NADPH + H+ (R02413, EC 1.1.1.25). Catalysed by shikimate dehydrogenase: aroE (PQ456_15840).
5) Shikimate => Shikimate 3-phosphate. ATP + Shikimate <=> ADP + Shikimate 3-phosphate (R02412, EC 2.7.1.71). Catalysed by shikimate kinase: PQ456_15120.
6) Shikimate 3-phosphate <=> 5-O-(1-Carboxyvinyl)-3-phosphoshikimate. Phosphoenolpyruvate + Shikimate 3-phosphate <=> Orthophosphate + 5-O-(1-Carboxyvinyl)-3-phosphoshikimate (R03460, EC 2.5.1.19). Catalysed by 3-phosphoshikimate 1-carboxyvinyltransferase: aroA (PQ456_15110).
7) 5-O-(1-Carboxyvinyl)-3-phosphoshikimate => Chorismate. 5-O-(1-Carboxyvinyl)-3-phosphoshikimate <=> Chorismate + Orthophosphate (R01714, EC 4.2.3.5). Catalysed by chorismate synthase: aroC (PQ456_14080).

## Reaction sequence 2
1) Chorismate => Anthranilate. Chorismate + Ammonia <=> Anthranilate + Pyruvate + H2O (R00985, EC 4.1.3.27). Catalysed by anthranilate synthase component I: trpE (PQ456_14065). Alternatively: Chorismate + L-Glutamine <=> Anthranilate + Pyruvate + L-Glutamate (R00986, EC 4.1.3.27). Catalysed by anthranilate synthase component I: trpE.
2) Anthranilate <=> N-(5-Phospho-D-ribosyl)anthranilate. N-(5-Phospho-D-ribosyl)anthranilate + Diphosphate <=> Anthranilate + 5-Phospho-alpha-D-ribose 1-diphosphate (R01073, EC 2.4.2.18). Catalysed by anthranilate phosphoribosyltransferase: trpD (PQ456_14060).
3) N-(5-Phospho-D-ribosyl)anthranilate <=> 1-(2-Carboxyphenylamino)-1-deoxy-D-ribulose 5-phosphate (R03509, EC 5.3.1.24). Catalysed by phosphoribosylanthranilate isomerase: PQ456_14050.
4) 1-(2-Carboxyphenylamino)-1-deoxy-D-ribulose 5-phosphate <=> Indoleglycerol phosphate. 1-(2-Carboxyphenylamino)-1-deoxy-D-ribulose 5-phosphate <=> Indoleglycerol phosphate + CO2 + H2O (R03508, EC 4.1.1.48). Catalysed by indole-3-glycerol phosphate synthase: trpC (PQ456_14055).
5) Indoleglycerol phosphate <=> L-Tryptophan. L-Serine + Indoleglycerol phosphate <=> L-Tryptophan + D-Glyceraldehyde 3-phosphate + H2O (R02722, EC 4.2.1.20). Catalysed by tryptophan synthase alpha chain: trpA (PQ456_14040); tryptophan synthase beta chain: trpB (PQ456_14045).

## Reaction sequence 3
1) Chorismate <=> Prephenate (R01715, EC 5.4.99.5). Catalysed by chorismate mutase: aroH (PQ456_14070); chorismate mutase: PQ456_17140.
2) Prephenate => Phenylpyruvate. Prephenate <=> Phenylpyruvate + H2O + CO2 (R01373, EC 4.2.1.51). Catalysed by prephenate dehydratase: pheA (PQ456_17125).
3) Phenylpyruvate <=> L-Phenylalanine. L-Phenylalanine + 2-Oxoglutarate <=> Phenylpyruvate + L-Glutamate (R00694, EC 2.6.1.9). Catalysed by histidinol-phosphate aminotransferase: hisC (PQ456_14035).

## Reaction sequence 4
1) Chorismate <=> Prephenate. Reaction R01715 (aroH, PQ456_17140), as in step 1 of reaction sequence 3.
2) Prephenate <=> 3-(4-Hydroxyphenyl)pyruvate. Prephenate + NAD+ <=> 3-(4-Hydroxyphenyl)pyruvate + CO2 + NADH + H+ (R01728, EC 1.3.1.12). Catalysed by prephenate dehydrogenase: PQ456_14030.
3) 3-(4-Hydroxyphenyl)pyruvate <=> L-Tyrosine. L-Tyrosine + 2-Oxoglutarate <=> 3-(4-Hydroxyphenyl)pyruvate + L-Glutamate (R00734, EC 2.6.1.9). Catalysed by histidinol-phosphate aminotransferase: hisC.

## Further reactions
L-Arogenate => L-Phenylalanine. L-Arogenate <=> L-Phenylalanine + H2O + CO2 (R00691, EC 4.2.1.51). Catalysed by prephenate dehydratase: pheA.
Indoleglycerol phosphate <=> Indole. Indoleglycerol phosphate <=> Indole + D-Glyceraldehyde 3-phosphate (R02340, EC 4.2.1.20). Catalysed by tryptophan synthase alpha chain: trpA; tryptophan synthase beta chain: trpB.
Indole => L-Tryptophan. L-Serine + Indole <=> L-Tryptophan + H2O (R00674, EC 4.2.1.20). Catalysed by tryptophan synthase alpha chain: trpA; tryptophan synthase beta chain: trpB.

Name of this pathway: Phenylalanine, tyrosine and tryptophan biosynthesis - Paenibacillus kyungheensis
KEGG pathway pka00400
Class: Metabolism > Amino acid metabolism

## Modules complete in this genome
Shikimate pathway, phosphoenolpyruvate + erythrose-4P => chorismate (M00022)
